fructosuria pathway
Ictidomys tridecemlineatus, Rat Genome Database Pathway Ontology annotations

An autosomal recessive condition resulting from alterations in fructose metabolism and associated with defects in the ketohexokinase (KHK) gene.

Identifier: PW:0002388
Synonyms: fructosuria disease pathway
Parent terms: is a inborn error of fructose metabolism pathway
Evidence codes: ISO sequence orthology

Genes annotated directly: ISO from SMPDB (18):
- Akr1b1 (aldo-keto reductase family 1 member B)
- Aldoa (aldolase, fructose-bisphosphate A)
- Aldob (aldolase, fructose-bisphosphate B)
- Fbp1 (fructose-bisphosphatase 1)
- Fcsk (fucose kinase)
- Fpgt (fucose-1-phosphate guanylyltransferase)
- Gfus (GDP-L-fucose synthase)
- Gmds (GDP-mannose 4,6-dehydratase)
- Gmppb (GDP-mannose pyrophosphorylase B)
- Hk1 (hexokinase 1)
- Khk (ketohexokinase)
- Mpi (mannose phosphate isomerase)
- Pfkfb1 (6-phosphofructo-2-kinase/fructose-2,6-biphosphatase 1)
- Pfkl (phosphofructokinase, liver type)
- Phpt1 (phosphohistidine phosphatase 1)
- Pmm1 (phosphomannomutase 1)
- Sord (sorbitol dehydrogenase)
- Tpi1 (triosephosphate isomerase 1)
